Organism: Oceanites oceanicus. Proteins placed by automatic annotation (unreviewed entries).

Other members. Genes: Fads1_1 (OCEOCE_R13758, A0A7K8UFU3)

Pathway: polyunsaturated fatty acid biosynthesis (lipid metabolism) in Oceanites oceanicus.
